Pyrobaculum neutrophilum V24Sta

Carbohydrate-active enzymes of this genome, by CAZy family (locus or protein name [GenBank protein]).
Taxonomy ID: 444157
Lineage: cellular organisms; Archaea; Thermoproteati; Thermoproteota; Thermoprotei; Thermoproteales; Thermoproteaceae; Pyrobaculum; Pyrobaculum neutrophilum
Glycoside Hydrolases (GH) in 4 proteins; GlycosylTransferases (GT) in 22 proteins

GH1 (1): Tneu_0727 [ACB39666.1]
GH57 (2): Tneu_0183 [ACB39139.1]; Tneu_1309 [ACB40236.1]
GH77 (1): Tneu_0235 [ACB39188.1]
GT2 (11): Tneu_0462 [ACB39409.1]; Tneu_0480 [ACB39427.1]; Tneu_0484 [ACB39431.1]; Tneu_0488 [ACB39435.1]; Tneu_0512 [ACB39455.1]; Tneu_0513 [ACB39456.1]; Tneu_0514 [ACB39457.1]; Tneu_0523 [ACB39466.1]; Tneu_0648 [ACB39587.1]; Tneu_0770 [ACB39709.1]; Tneu_0975 [ACB39910.1]
GT4 (6): Tneu_0274 [ACB39226.1]; Tneu_0459 [ACB39406.1]; Tneu_0485 [ACB39432.1]; Tneu_0486 [ACB39433.1]; Tneu_0516 [ACB39459.1]; Tneu_0521 [ACB39464.1]
GT5 (1): Tneu_1308 [ACB40235.1]
GT20 (1): Tneu_0273 [ACB39225.1]
GT35 (1): Tneu_1311 [ACB40238.1]
GT66 (1): Tneu_1689 [ACB40611.1]
GTnc (1): Tneu_1498 [ACB40422.1]